Amino sugar and nucleotide sugar metabolism in Candidatus Ureaplasma intestinipullorum
Subsystem of SRR22360838_bin.6 (ParkinsonLab/Chicken_microbiome), a genome-scale metabolic model of Candidatus Ureaplasma intestinipullorum. It holds 4 reactions.
The model file names no subsystems; reactions are grouped by the subsystem or pathway that their identifiers have in BiGG, VMH, KEGG or MetaCyc, so a group may be only a fragment of its pathway.

1. N-Acetyl-D-glucosamine 1-phosphate 1,6-phosphomutase (rxn01505_c0), EC 5.4.2.3, 2.7.5.2
   N-Acetyl-D-glucosamine 6-phosphate ⇌ N-Acetyl-D-glucosamine1-phosphate  (cytosol)

2. UTP:N-acetyl-alpha-D-glucosamine-1-phosphate uridylyltransferase (rxn00293_c0), EC 2.7.7.23
   UTP + N-Acetyl-D-glucosamine1-phosphate ⇌ PPi + UDP-N-acetylglucosamine  (cytosol)

3. Phosphoenolpyruvate:UDP-N-acetyl-D-glucosamine 1-carboxyvinyl-transferase (rxn00461_c0), EC 2.5.1.7
   Phosphoenolpyruvate + UDP-N-acetylglucosamine → Phosphate + UDP-N-acetylglucosamine enolpyruvate  (cytosol)
   KEGG R00660; MetaNetX MNXR105032

4. UDP-N-acetylmuramate:NADP+ oxidoreductase (rxn02284_c0), EC 1.1.1.158, 1.3.1.98
   H+ + NADH + UDP-N-acetylglucosamine enolpyruvate → NAD + UDP-MurNAc  (cytosol)
   MetaNetX MNXR108012